# Bladder cancer - Apodemus sylvaticus (European woodmouse)
KEGG pathway asyl05219
Organism: Apodemus sylvaticus (European woodmouse) (Eukaryotes > Animals > Mammals > Rodents)
Derived from the reference map by orthology, which does not show that the pathway is active here.
Class: Human Diseases > Cancer: specific types

The urothelium covers the luminal surface of almost the entire urinary tract, extending from the renal pelvis, through the ureter and bladder, to the proximal urethra. The majority of urothelial carcinoma are bladder carcinomas, and urothelial carcinomas of the renal pelvis and ureter account for only approximately 7% of the total. Urothelial tumours arise and evolve through divergent phenotypic pathways. Some tumours progress from urothelial hyperplasia to low-grade non-invasive superficial papillary tumours. More aggressive variants arise either from flat, high-grade carcinoma in situ (CIS) and progress to invasive tumours, or they arise de novo as invasive tumours. Low-grade papillary tumors frequently show a constitutive activation of the receptor tyrosine kinase-Ras pathway, exhibiting activating mutations in the HRAS and fibroblast growth factor receptor 3 (FGFR3) genes. In contrast, CIS and invasive tumors frequently show alterations in the TP53 and RB genes and pathways. Invasion and metastases are promoted by several factors that alter the tumour microenvironment, including the aberrant expression of E-cadherins (E-cad), matrix metalloproteinases (MMPs), angiogenic factors such as vascular endothelial growth factor (VEGF).

Interactions and regulation (reference wiring, genes placed by orthology)
Key: -> activation, -| inhibition, => induced expression, =| repressed expression, --- binding, -+- dissociation, ..> indirect effect, -/- lost interaction, ... state change.
Hras -> Braf group (Braf, Raf1, Araf, 127682052 [BRAF])
Braf group -> Map2k1/Map2k2 (phosphorylation)
Map2k1/Map2k2 -> Mapk1/Mapk3 (phosphorylation)
Mapk1/Mapk3 -> Rps6ka5 (phosphorylation)
Fgfr3 ..> Hras group (Hras, Kras, Nras, 127681645 [NRAS])
Hras group -> Braf group
Rassf1 -/- Hras group
Dapk1/Dapk3/Dapk2 -/- Mapk1/Mapk3
127680940 [CDKN2A] -/- Mdm2
Mdm2 -| Tp53
Cdkn1a -/- the complex of Cdk4 + Ccnd1
the complex of Cdk4 + Ccnd1 phosphorylates Rb1
127680940 [CDKN2A] -/- the complex of Cdk4 + Ccnd1
E2f1/E2f2/E2f3 -+- Rb1
Egf -> Erbb2; Egfr

Genes
Tymp (127667328): thymidine phosphorylase [K00758; EC 2.4.2.4]
127690199: interstitial collagenase A [K01388; EC 3.4.24.7]
Mmp2 (127671881): matrix metalloproteinase-2 (gelatinase A) [K01398; EC 3.4.24.24]
Cdk4 (127670852): cyclin-dependent kinase 4 [K02089; EC 2.7.11.22]
Hras (127694304): (RefSeq) GTPase HRas isoform X1 [K02833]
Egf (127682699): epidermal growth factor [K04357]
Egfr (127696026): (RefSeq) epidermal growth factor receptor [K04361; EC 2.7.10.1]
Braf (127678509): B-Raf proto-oncogene serine/threonine-protein kinase [K04365; EC 2.7.11.1]
127682052: B-Raf proto-oncogene serine/threonine-protein kinase [K04365; EC 2.7.11.1]
Raf1 (127679072): RAF proto-oncogene serine/threonine-protein kinase [K04366; EC 2.7.11.1]
Map2k1 (127688925): mitogen-activated protein kinase kinase 1 [K04368; EC 2.7.12.2]
Map2k2 (127670680): mitogen-activated protein kinase kinase 2 [K04369; EC 2.7.12.2]
Mapk1 (127665757): (RefSeq) mitogen-activated protein kinase 1 [K04371; EC 2.7.11.24]
Mapk3 (127696363): (RefSeq) mitogen-activated protein kinase 3 [K04371; EC 2.7.11.24]
Myc (127667821): Myc proto-oncogene protein [K04377]
Rps6ka5 (127687031): ribosomal protein S6 kinase alpha-5 [K04445; EC 2.7.11.1]
Tp53 (127694234): (RefSeq) cellular tumor antigen p53 isoform X1 [K04451]
Ccnd1 (127693475): G1/S-specific cyclin-D1 [K04503]
Erbb2 (127694575): (RefSeq) receptor tyrosine-protein kinase erbB-2 [K05083; EC 2.7.10.1]
Fgfr3 (127696212): fibroblast growth factor receptor 3 [K05094; EC 2.7.10.1]
Vegfa (127692337): vascular endothelial growth factor A [K05448]
Cdh1 (127671435): (RefSeq) cadherin-1 isoform X1 [K05689]
Src (127686172): tyrosine-protein kinase Src [K05704; EC 2.7.10.2]
Rb1 (127691307): retinoblastoma-associated protein [K06618]
E2f3 (127664494): transcription factor E2F3 [K06620]
127680940: cyclin-dependent kinase inhibitor 2A [K06621]
Cdkn1a (127669855): cyclin-dependent kinase inhibitor 1A [K06625]
Mdm2 (127671271): E3 ubiquitin-protein ligase Mdm2 [K06643; EC 2.3.2.27]
Kras (127679399): (RefSeq) GTPase KRas isoform X1 [K07827]
127681645: LOW QUALITY PROTEIN: GTPase NRas-like [K07828]
Nras (127682882): (RefSeq) GTPase NRas [K07828]
Hbegf (127663966): heparin-binding EGF-like growth factor [K08523]
Dapk1 (127664635): death-associated protein kinase [K08803; EC 2.7.11.1]
Dapk3 (127671192): death-associated protein kinase [K08803; EC 2.7.11.1]
Dapk2 (127688880): death-associated protein kinase [K08803; EC 2.7.11.1]
Araf (127674830): A-Raf proto-oncogene serine/threonine-protein kinase [K08845; EC 2.7.11.1]
E2f2 (127681484): transcription factor E2F2 [K09389]
Rassf1 (127688573): Ras association domain-containing protein 1 [K09850]
Thbs1 (127685729): thrombospondin 1 [K16857]
E2f1 (127686109): transcription factor E2F1 [K17454]
Upk3a (127667617): (RefSeq) uroplakin-3a [K19520]
